Organism: Aureimonas AU20, genome GCF_001442755.1 (Alphaproteobacteria); 3 of 5 orthologous groups of one pathway present.

- XapA, Purine nucleoside phosphorylase (COG0005; EC 2.4.2.1): M673_RS04305 (WP_061973874.1, 266 aa)
- Apt, Adenine/guanine phosphoribosyltransferases (COG0503; EC 2.4.2.7): M673_RS11800 (WP_061976241.1, 165 aa)
- HptA, Hypoxanthine-guanine phosphoribosyltransferase (COG0634; EC 2.4.2.8): M673_RS16360 (WP_061977220.1, 178 aa)
Not found in this genome: DeoD (COG0813), Hpt1 (COG2236)

Pathway or system: Purine salvage.
